K4CU77
Organism: Solanum lycopersicum

Receptors in cell-cell communication lists:
1. K4B544: listed by PlantPhoneDB; from orthologs
2. K4B7Y2: listed by PlantPhoneDB; from orthologs
3. K4BEC8: listed by PlantPhoneDB; from orthologs
4. K4BF09: listed by PlantPhoneDB; from orthologs
5. K4C4X7: listed by PlantPhoneDB; from orthologs
6. K4DF65: listed by PlantPhoneDB; from orthologs